Vitamin B6 metabolism in Olsenella provencensis (metagenomic species pangenome msp_0969)
Subsystem of Gut microbiome atlas model msp_0969, a genome-scale metabolic model of Olsenella provencensis (metagenomic species pangenome msp_0969). It holds 8 reactions.
The model file names no subsystems; reactions are grouped by the subsystem or pathway that their identifiers have in BiGG, VMH, KEGG or MetaCyc, so a group may be only a fragment of its pathway.

1. ATP:pyridoxal 5'-phosphotransferase (rxn00124), EC 2.7.1.35
   ATP + Pyridoxal → ADP + Pyridoxal phosphate  (cytosol)

2. Pyridoxine:NADP+ 4-oxidoreductase (rxn01249), EC 1.1.1.65
   NADPH + H+ + Pyridoxal → NADP + Pyridoxol  (cytosol)

3. ATP:pyridoxal 5'-phosphotransferase (rxn01396), EC 2.7.1.35
   ATP + Pyridoxol → ADP + Pyridoxine phosphate  (cytosol)

4. ATP:pyridoxal 5'-phosphotransferase (rxn01807), EC 2.7.1.35
   ATP + PM → ADP + Pyridoxamine phosphate  (cytosol)

5. O-Phospho-4-hydroxy-L-threonine:2-oxoglutarate aminotransferase (rxn03445), EC 2.6.1.52
   2-Oxoglutarate + 4-(Phosphonooxy)-threonine ⇌ L-Glutamate + 2-Oxo-3-hydroxy-4-phosphobutanoate  (cytosol)

6. O-Phospho-4-hydroxy-L-threonine phospho-lyase (adding water) (rxn03446), EC 4.2.3.1
   H2O + 4-(Phosphonooxy)-threonine → Phosphate + H+ + 4-Hydroxy-L-threonine  (cytosol)

7. NAD-dependent threonine 4-phosphate dehydrogenase (rxn03951), EC 1.1.1.262
   NAD + 4-(Phosphonooxy)-threonine ⇌ NADH + H+ + 2-Amino-3-oxo-4-phosphonooxybutyrate  (cytosol)

8. rxn05116
   H+ + 2-Amino-3-oxo-4-phosphonooxybutyrate → CO2 + 3-Amino-2-oxopropyl phosphate  (cytosol)